A KEGG organism pathway
Organism: Crocosphaera subtropica (Prokaryotes > Bacteria > Cyanobacteriota > Crocosphaera)
The steps and any description are KEGG's general ones. This genome's genes are matched to them by orthology.

Reactions:
- L-Leucine <=> 4-Methyl-2-oxopentanoate. L-Leucine + 2-Oxoglutarate <=> 4-Methyl-2-oxopentanoate + L-Glutamate (R01090, EC 2.6.1.42). Catalysed by branched-chain amino acid aminotransferase: ilvE (cce_1614).
- Enzyme N6-(dihydrolipoyl)lysine => Enzyme N6-(lipoyl)lysine. Enzyme N6-(dihydrolipoyl)lysine + NAD+ <=> Enzyme N6-(lipoyl)lysine + NADH + H+ (R07618, EC 1.8.1.4). Catalysed by dihydrolipoyl dehydrogenase: lpdA (cce_0735).
- (S)-3-Hydroxyisobutyrate <=> (S)-Methylmalonate semialdehyde. (S)-3-Hydroxyisobutyrate + NAD+ <=> (S)-Methylmalonate semialdehyde + NADH + H+ (R05066, EC 1.1.1.31). Catalysed by 3-hydroxyisobutyrate dehydrogenase: cce_2482.
- (S)-Methylmalonate semialdehyde => Methylmalonate. (S)-Methylmalonate semialdehyde + NAD+ + H2O <=> Methylmalonate + NADH + H+ (R03869, EC 1.2.1.3). Catalysed by aldehyde dehydrogenase (NAD+): cce_2680, cce_3229.
- L-Valine <=> 3-Methyl-2-oxobutanoic acid. L-Valine + 2-Oxoglutarate <=> 3-Methyl-2-oxobutanoic acid + L-Glutamate (R01214, EC 2.6.1.42). Catalysed by branched-chain amino acid aminotransferase: ilvE.
- L-Isoleucine <=> (S)-3-Methyl-2-oxopentanoic acid. L-Isoleucine + 2-Oxoglutarate <=> (S)-3-Methyl-2-oxopentanoic acid + L-Glutamate (R02199, EC 2.6.1.42). Catalysed by branched-chain amino acid aminotransferase: ilvE.

Compounds on the reference map, across all species:
Acetyl-CoA; Thiamin diphosphate; Succinyl-CoA; Propanoyl-CoA; L-Leucine; 3-Methyl-2-oxobutanoic acid; Acetoacetate; L-Valine; 4-Methyl-2-oxopentanoate; Acetoacetyl-CoA; 2-Methyl-3-oxopropanoate; (S)-3-Hydroxy-3-methylglutaryl-CoA; L-Isoleucine; 2-Methylpropanoyl-CoA; (S)-3-Methyl-2-oxopentanoic acid; (S)-Methylmalonyl-CoA; (R)-3-Amino-2-methylpropanoate; (R)-Methylmalonyl-CoA; Methylmalonate; 3-Methylbutanoyl-CoA; 3-Methylcrotonyl-CoA; 3-Methylglutaconyl-CoA; L-3-Aminoisobutanoate; 2-Methylacetoacetyl-CoA; 2-Methylbut-2-enoyl-CoA; 2-Methylprop-2-enoyl-CoA; (2S,3S)-3-Hydroxy-2-methylbutanoyl-CoA; Branched chain fatty acid; 3-Hydroxyisovaleryl-CoA; (S)-3-Hydroxyisobutyryl-CoA; (S)-3-Hydroxyisobutyrate; (S)-Methylmalonate semialdehyde; Enzyme N6-(lipoyl)lysine; Enzyme N6-(dihydrolipoyl)lysine; 3-Methyl-1-hydroxybutyl-ThPP; [Dihydrolipoyllysine-residue (2-methylpropanoyl)transferase] S-(3-methylbutanoyl)dihydrolipoyllysine; 2-Methyl-1-hydroxypropyl-ThPP; [Dihydrolipoyllysine-residue (2-methylpropanoyl)transferase] S-(2-methylpropanoyl)dihydrolipoyllysine; 2-Methyl-1-hydroxybutyl-ThPP; [Dihydrolipoyllysine-residue (2-methylpropanoyl)transferase] S-(2-methylbutanoyl)dihydrolipoyllysine; (S)-2-Methylbutanoyl-CoA; 3-Hydroxyisovalerate

This pathway is Valine, leucine and isoleucine degradation - Crocosphaera subtropica.
KEGG pathway cyt00280
Class: Metabolism > Amino acid metabolism

Related pathways:
- Citrate cycle (TCA cycle); Pyrimidine metabolism; Valine, leucine and isoleucine biosynthesis; Propanoate metabolism; Terpenoid backbone biosynthesis
